# Pantothenate and CoA biosynthesis - Paraburkholderia phytofirmans PsJN
KEGG pathway bpy00770
Organism: Paraburkholderia phytofirmans PsJN (Prokaryotes > Bacteria > Betaproteobacteria > Paraburkholderia)
Projected from a reference pathway through KEGG orthologs, so not all of it need apply to this organism.
Class: Metabolism > Metabolism of cofactors and vitamins

Pantothenate biosynthesis, valine/L-aspartate => pantothenate (module M00119, complete in this genome):
1. L-Valine <=> 3-Methyl-2-oxobutanoic acid. L-Valine + 2-Oxoglutarate <=> 3-Methyl-2-oxobutanoic acid + L-Glutamate (R01214, EC 2.6.1.42). Catalysed by branched-chain amino acid aminotransferase: Bphyt_3280.
2. 3-Methyl-2-oxobutanoic acid => 2-Dehydropantoate. 5,10-Methylenetetrahydrofolate + 3-Methyl-2-oxobutanoic acid + H2O <=> Tetrahydrofolate + 2-Dehydropantoate (R01226, EC 2.1.2.11). Catalysed by 3-methyl-2-oxobutanoate hydroxymethyltransferase: Bphyt_0741.
3. 2-Dehydropantoate <=> (R)-Pantoate. (R)-Pantoate + NADP+ <=> 2-Dehydropantoate + NADPH + H+ (R02472, EC 1.1.1.169). Catalysed by 2-dehydropantoate 2-reductase: Bphyt_4423, Bphyt_5159, Bphyt_5382, Bphyt_5508, Bphyt_6024.
4. New starting compound: L-Aspartate => beta-Alanine. L-Aspartate <=> beta-Alanine + CO2 (R00489, EC 4.1.1.11). Catalysed by aspartate 1-decarboxylase: Bphyt_1009.
5. (R)-Pantoate + beta-Alanine => Pantothenate. ATP + (R)-Pantoate + beta-Alanine <=> AMP + Diphosphate + Pantothenate (R02473, EC 6.3.2.1). Catalysed by pantoate--beta-alanine ligase: Bphyt_1010.

Coenzyme A biosynthesis, pantothenate => CoA (module M00120, complete in this genome):
1. Pantothenate => D-4'-Phosphopantothenate. ATP + Pantothenate <=> ADP + D-4'-Phosphopantothenate (R03018, EC 2.7.1.33). Catalysed by type III pantothenate kinase: Bphyt_0489.
2. D-4'-Phosphopantothenate => (R)-4'-Phosphopantothenoyl-L-cysteine. CTP + D-4'-Phosphopantothenate + L-Cysteine <=> CMP + Diphosphate + (R)-4'-Phosphopantothenoyl-L-cysteine (R04231, EC 6.3.2.5). Catalysed by phosphopantothenoylcysteine decarboxylase / phosphopantothenate---cysteine ligase: Bphyt_3161.
3. (R)-4'-Phosphopantothenoyl-L-cysteine => Pantetheine 4'-phosphate. (R)-4'-Phosphopantothenoyl-L-cysteine <=> Pantetheine 4'-phosphate + CO2 (R03269, EC 4.1.1.36). Catalysed by phosphopantothenoylcysteine decarboxylase / phosphopantothenate---cysteine ligase: Bphyt_3161.
4. Pantetheine 4'-phosphate <=> Dephospho-CoA. ATP + Pantetheine 4'-phosphate <=> Diphosphate + Dephospho-CoA (R03035, EC 2.7.7.3). Catalysed by pantetheine-phosphate adenylyltransferase: Bphyt_0580.
5. Dephospho-CoA => CoA. ATP + Dephospho-CoA <=> ADP + CoA (R00130, EC 2.7.1.24). Catalysed by dephospho-CoA kinase: Bphyt_3455.

Pyrimidine degradation, uracil => beta-alanine, thymine => 3-aminoisobutanoate (module M00046, complete in this genome):
1. Uracil <=> 5,6-Dihydrouracil. 5,6-Dihydrouracil + NAD+ <=> Uracil + NADH + H+ (R00977, EC 1.3.1.1). Catalysed by dihydropyrimidine dehydrogenase (NAD+) subunit PreT: Bphyt_2690; dihydropyrimidine dehydrogenase (NAD+) subunit PreA: Bphyt_2689.
2. 5,6-Dihydrouracil => 3-Ureidopropionate. 5,6-Dihydrouracil + H2O <=> 3-Ureidopropionate (R02269, EC 3.5.2.2). Catalysed by dihydropyrimidinase: Bphyt_2687, Bphyt_4250.
3. 3-Ureidopropionate => beta-Alanine. 3-Ureidopropionate + H2O <=> beta-Alanine + CO2 + Ammonia (R00905, EC 3.5.1.6). Catalysed by beta-ureidopropionase / N-carbamoyl-L-amino-acid hydrolase: Bphyt_0043, Bphyt_2691, Bphyt_4127, Bphyt_4258, Bphyt_6569.
4. New starting compound: Thymine => (R)-5,6-Dihydrothymine. (R)-5,6-Dihydrothymine + NAD+ <=> Thymine + NADH + H+ (R11026, EC 1.3.1.1). Catalysed by dihydropyrimidine dehydrogenase (NAD+) subunit PreT: Bphyt_2690; dihydropyrimidine dehydrogenase (NAD+) subunit PreA: Bphyt_2689.
5. (R)-5,6-Dihydrothymine => (R)-3-Ureidoisobutyrate. (R)-5,6-Dihydrothymine + H2O <=> (R)-3-Ureidoisobutyrate (R03055, EC 3.5.2.2). Catalysed by dihydropyrimidinase: Bphyt_2687, Bphyt_4250.
6. (R)-3-Ureidoisobutyrate => (R)-3-Amino-2-methylpropanoate. (R)-3-Ureidoisobutyrate + H2O <=> (R)-3-Amino-2-methylpropanoate + CO2 + Ammonia (R04666, EC 3.5.1.6). Catalysed by beta-ureidopropionase / N-carbamoyl-L-amino-acid hydrolase: Bphyt_0043, Bphyt_2691, Bphyt_4127, Bphyt_4258, Bphyt_6569.

Further reactions:
* 3-Aminopropanal => beta-Alanine. 3-Aminopropanal + NAD+ + H2O <=> beta-Alanine + NADH + H+ (R00904, EC 1.2.1.3). Catalysed by aldehyde dehydrogenase (NAD+): Bphyt_1095, Bphyt_1517, Bphyt_5195, Bphyt_5518, Bphyt_6025, Bphyt_6154, Bphyt_7193.
* CoA + Apo-[acyl-carrier protein] => Acyl-carrier protein + Adenosine 3',5'-bisphosphate. CoA + Apo-[acyl-carrier protein] <=> Adenosine 3',5'-bisphosphate + Acyl-carrier protein (R01625, EC 2.7.8.7, 2.7.8.-). Catalysed by holo-[acyl-carrier protein] synthase: Bphyt_2895; 4'-phosphopantetheinyl transferase: Bphyt_7218.
* Pyruvate => (S)-2-Acetolactate. (S)-2-Acetolactate + CO2 <=> 2 Pyruvate (R00226, EC 2.2.1.6). Catalysed by acetolactate synthase I/II/III large subunit: Bphyt_1248, Bphyt_1328, Bphyt_2119, Bphyt_3885, Bphyt_6335, Bphyt_7065; acetolactate synthase I/III small subunit: Bphyt_1329.
* (S)-2-Acetolactate => (R)-2,3-Dihydroxy-3-methylbutanoate. (R)-2,3-Dihydroxy-3-methylbutanoate + NADP+ <=> (S)-2-Acetolactate + NADPH + H+ (R04439, EC 1.1.1.86). Catalysed by ketol-acid reductoisomerase: Bphyt_1330.
* (R)-2,3-Dihydroxy-3-methylbutanoate => 3-Methyl-2-oxobutanoic acid. (R)-2,3-Dihydroxy-3-methylbutanoate <=> 3-Methyl-2-oxobutanoic acid + H2O (R04441, EC 4.2.1.9). Catalysed by dihydroxy-acid dehydratase: Bphyt_0988, Bphyt_2035, Bphyt_5162.
* Pantetheine => Pantetheine 4'-phosphate. ATP + Pantetheine <=> ADP + Pantetheine 4'-phosphate (R02971, EC 2.7.1.33). Catalysed by type III pantothenate kinase: Bphyt_0489.
* N-((R)-Pantothenoyl)-L-cysteine => (R)-4'-Phosphopantothenoyl-L-cysteine. ATP + N-((R)-Pantothenoyl)-L-cysteine <=> ADP + (R)-4'-Phosphopantothenoyl-L-cysteine (R04391, EC 2.7.1.33). Catalysed by type III pantothenate kinase: Bphyt_0489.

Compounds on the reference map, across all species:
CoA; Pyruvate; L-Aspartate; Adenosine 3',5'-bisphosphate; L-Cysteine; beta-Alanine; Uracil; 3-Methyl-2-oxobutanoic acid; L-Valine; Acyl-carrier protein; 5,6-Dihydrouracil; (R)-Pantoate; Spermine; Pantetheine; Pantothenate; Dephospho-CoA; 2-Dehydropantoate; (R)-4-Dehydropantoate; (R)-3,3-Dimethylmalate; Pantetheine 4'-phosphate; 3-Ureidopropionate; D-4'-Phosphopantothenate; Apo-[acyl-carrier protein]; N-((R)-Pantothenoyl)-L-cysteine; (R)-2,3-Dihydroxy-3-methylbutanoate; (R)-4'-Phosphopantothenoyl-L-cysteine; 3-Aminopropanal; Pantothenol; (S)-2-Acetolactate; (R)-4-Phosphopantoate

Modules complete in this genome:
* Valine/isoleucine biosynthesis, pyruvate => valine / 2-oxobutanoate => isoleucine (M00019)
* Pyrimidine degradation, uracil => beta-alanine, thymine => 3-aminoisobutanoate (M00046)
* Pantothenate biosynthesis, valine/L-aspartate => pantothenate (M00119)
* Coenzyme A biosynthesis, pantothenate => CoA (M00120)

Related pathways:
* Glycolysis / Gluconeogenesis; Pyrimidine metabolism; Alanine, aspartate and glutamate metabolism; Cysteine and methionine metabolism; Arginine and proline metabolism; beta-Alanine metabolism; Propanoate metabolism
